Organism: Periweissella cryptocerci. Proteins placed by automatic annotation (unreviewed entries).

Member: acyl phosphate:glycerol-3-phosphate acyltransferase (EC 2.3.1.275). Genes: plsY (EQG49_12025, A0A4P6YWD5)
  an acyl phosphate + sn-glycerol 3-phosphate = a 1-acyl-sn-glycero-3-phosphate + phosphate [RHEA:34075]
Member: phosphate acyltransferase (EC 2.3.1.274). Genes: plsX (EQG49_11495, A0A4P6YW49)
  a fatty acyl-[ACP] + phosphate = an acyl phosphate + holo-[ACP] [RHEA:42292]

Pathway: phospholipid metabolism (lipid metabolism) in Periweissella cryptocerci.
